Organism: Bartonella bovis 91-4. Proteins placed by automatic annotation (unreviewed entries).

Sub-pathway: CoA from (R)-pantothenate
Step 1 of 5: pantothenate kinase (EC 2.7.1.33). Genes: coaA (BBbe_01150, N6UK61)
  (R)-pantothenate + ATP = (R)-4'-phosphopantothenate + ADP + H(+) [RHEA:16373]
Step 3 of 5: phosphopantothenoylcysteine decarboxylase (EC 4.1.1.36); phosphopantothenate--cysteine ligase (CTP) (EC 6.3.2.5). Genes: dfp (BBbe_00340, N6UJZ7)
  N-[(R)-4-phosphopantothenoyl]-L-cysteine + H(+) = (R)-4'-phosphopantetheine + CO2 [RHEA:16793]
  (R)-4'-phosphopantothenate + L-cysteine + CTP = N-[(R)-4-phosphopantothenoyl]-L-cysteine + CMP + diphosphate + H(+) [RHEA:19397]
Step 4 of 5: pantetheine-phosphate adenylyltransferase (EC 2.7.7.3). Genes: coaD (BBbe_07410, N6VN19)
  (R)-4'-phosphopantetheine + ATP + H(+) = 3'-dephospho-CoA + diphosphate [RHEA:19801]
Step 5 of 5: dephospho-CoA kinase (EC 2.7.1.24). Genes: coaE (BBbe_00040, N6VG37)
  3'-dephospho-CoA + ATP = ADP + CoA + H(+) [RHEA:18245]

Pathway: coenzyme A biosynthesis (cofactor biosynthesis) in Bartonella bovis 91-4.
